(R)-pantothenate biosynthesis in Intrasporangium chromatireducens Q5-1

Class: Cofactor biosynthesis. Proteins placed by automatic annotation (unreviewed entries).

Sub-pathway: (R)-pantoate from 3-methyl-2-oxobutanoate
Step 1 of 2: 3-methyl-2-oxobutanoate hydroxymethyltransferase (EC 2.1.2.11). Genes: panB (N864_23850, W9GQK3)
  (6R)-5,10-methylene-5,6,7,8-tetrahydrofolate + 3-methyl-2-oxobutanoate + H2O = 2-dehydropantoate + (6S)-5,6,7,8-tetrahydrofolate [RHEA:11824]

Sub-pathway: beta-alanine from L-aspartate
Step 1 of 1: aspartate 1-decarboxylase (EC 4.1.1.11). Genes: panD (N864_23845, W9GMV6)
  L-aspartate + H(+) = beta-alanine + CO2 [RHEA:19497]

Sub-pathway: (R)-pantothenate from (R)-pantoate and beta-alanine
Step 1 of 1: pantoate--beta-alanine ligase (AMP-forming) (EC 6.3.2.1). Genes: panC (N864_23855, W9GJ95)
  (R)-pantoate + beta-alanine + ATP = (R)-pantothenate + AMP + diphosphate + H(+) [RHEA:10912]
